External stimuli response > toxic compounds > heavy metal > metallothionein
Lotus japonicus, MapMan bin assignment (MapMan store resource 543)

Identifier: 26.7.1.1
Parent bin: External stimuli response > toxic compounds > heavy metal

Genes assigned to this bin (1):
- lotjagi3g1v0224500
